Protein homeostasis > ubiquitin-proteasome system > ubiquitin-fold protein deconjugation > ubiquitin deconjugation > UBP deubiquitinase activities > deubiquitinase (UBP15-21)
Triticum dicoccoides, MapMan bin assignment (PLAZA 5.0)

Identifier: 19.2.3.1.1.6
Parent bin: Protein homeostasis > ubiquitin-proteasome system > ubiquitin-fold protein deconjugation > ubiquitin deconjugation > UBP deubiquitinase activities

Genes assigned to this bin (8):
- LOC119297457 (ubiquitin carboxyl-terminal hydrolase 17-like)
- LOC119324369 (ubiquitin carboxyl-terminal hydrolase 15-like)
- LOC119334666 (ubiquitin carboxyl-terminal hydrolase 17-like)
- LOC119335643 (ubiquitin carboxyl-terminal hydrolase 19-like)
- TRIDC5BG040600
- TRIDC6AG028430
- TRIDC7AG069740
- TRIDC7BG064180
